Sphingolipid metabolism in Polyporus arcularius HHB13444

Class: Lipid metabolism. Proteins placed by automatic annotation (unreviewed entries).

Member: sphingolipid 4-desaturase (EC 1.14.19.17). Genes: K466DRAFT_646294 (A0A5C3PDJ3)
  an N-acylsphinganine + 2 Fe(II)-[cytochrome b5] + O2 + 2 H(+) = an N-acylsphing-4-enine + 2 Fe(III)-[cytochrome b5] + 2 H2O [RHEA:46544]
Other members. Genes: K466DRAFT_644248 (A0A5C3PN81), K466DRAFT_476433 (A0A5C3Q2M4)
